Geobacillus stearothermophilus EF60133
======================================

Carbohydrate-active enzymes of this genome, by CAZy family (locus or protein name [GenBank protein]).
Taxonomy ID: 1422
Lineage: cellular organisms; Bacteria; Bacillati; Bacillota; Bacilli; Caryophanales; Anoxybacillaceae; Geobacillus
Glycoside Hydrolases (GH) in 23 proteins; GlycosylTransferases (GT) in 30 proteins; Carbohydrate Esterases (CE) in 8 proteins; Carbohydrate-Binding Modules (CBM) in 15 proteins

GH1
  QT237_12410 [WJQ09535.1]
  QT237_04685 [WJQ11436.1]
GH3
  QT237_17525 [WJQ10469.1]
GH10
  QT237_09965 [WJQ09115.1]
  QT237_10030 [WJQ09127.1]
GH13
  QT237_03300 [WJQ11181.1]
  QT237_03765 [WJQ11268.1]
  QT237_09195 (TreC) [WJQ12248.1]
GH23
  QT237_04405 [WJQ11384.1]
GH31
  QT237_03760 [WJQ11267.1]
GH32
  QT237_18275 [WJQ10603.1]
GH39
  QT237_10005 [WJQ09122.1]
GH43+CBM91
  QT237_09925 [WJQ09110.1]
GH51
  QT237_10110 [WJQ09142.1]
GH52
  QT237_10035 [WJQ09128.1]
GH67
  QT237_10010 [WJQ09123.1]
GH127
  QT237_10075 (fragment) [WJQ09136.1]
GH130
  QT237_17410 [WJQ10448.1]
GH170
  QT237_10465 [WJQ09204.1]
GT2
  QT237_17605 [WJQ10484.1]
  QT237_16620 [WJQ10303.1]
  QT237_07900 [WJQ12013.1]
  QT237_14090 [WJQ09857.1]
  QT237_18265 [WJQ10601.1]
  QT237_16615 [WJQ10302.1]
GT4
  QT237_11600 (BshA) [WJQ09390.1]
  QT237_04485 [WJQ11400.1]
  QT237_16770 [WJQ10329.1]
  QT237_16780 [WJQ10331.1]
  QT237_17620 [WJQ10486.1]
  QT237_17565 [WJQ10477.1]
  QT237_04455 [WJQ11394.1]
  QT237_02010 [WJQ10976.1]
  QT237_04465 [WJQ11396.1]
GT5
  QT237_15110 (GlgA) [WJQ10045.1]
GT8
  QT237_02465 [WJQ11051.1]
GT28
  QT237_01180 [WJQ10838.1]
  QT237_01195 [WJQ10841.1]
GT35
  QT237_15105 [WJQ10044.1]
GT51
  QT237_11535 [WJQ09378.1]
  QT237_14735 [WJQ09976.1]
  QT237_18080 [WJQ10571.1]
GT108
  QT237_17375 [WJQ10441.1]
GT119
  QT237_05840 (SpovE) [WJQ11644.1]
  QT237_05635 [WJQ11603.1]
  QT237_04440 [WJQ11391.1]
GT132
  QT237_16790 [WJQ10333.1]
GTnc
  QT237_16785 [WJQ10332.1]
  QT237_16580 (PseG) [WJQ10295.1]
CE4
  QT237_02380 (PdaA) [WJQ11036.1]
  QT237_06545 [WJQ11774.1]
  QT237_00870 (PdaB) [WJQ12279.1]
  QT237_10040 [WJQ09129.1]
  QT237_01185 [WJQ10839.1]
CE9
  QT237_12085 (NagA) [WJQ09476.1]
CE12
  QT237_10525 [WJQ09215.1]
CE14
  QT237_11605 (Bshb1) [WJQ09391.1]
CBM48+GH13
  QT237_15125 (GlgB) (fragment) [WJQ10048.1]
CBM50
  QT237_13680 (SafA) [WJQ09777.1]
  QT237_06915 [WJQ11846.1]
  QT237_11905 [WJQ09444.1]
  QT237_05185 [WJQ11522.1]
  QT237_13905 (SpoviD) [WJQ09821.1]
  QT237_06850 (YneA) [WJQ11834.1]
  QT237_03025 [WJQ11132.1]
  QT237_17435 [WJQ10453.1]
CBM50+CBM50+CBM50
  QT237_06745 [WJQ11813.1]
CBM50+CBM50+CBM50+GH18
  QT237_12795 [WJQ09607.1]
CBM50+CBM50+GH18
  QT237_00100 [WJQ10670.1]
CBM68+CBM48+GH13
  QT237_14840 (PulA) [WJQ09995.1]